A KEGG organism pathway
Organism: Shewanella rhizosphaerae (Prokaryotes > Bacteria > other Gammaproteobacteria > Shewanella)
Genes are placed on KEGG's reference pathway by orthology. The organism may not use every step.

[Reaction sequence 1]
Step 1: Hydroxyproline <=> cis-4-Hydroxy-D-proline (R03296, EC 5.1.1.8). Catalysed by 4-hydroxyproline epimerase: K0I63_12265.
Step 2: cis-4-Hydroxy-D-proline => 1-Pyrroline-4-hydroxy-2-carboxylate. cis-4-Hydroxy-D-proline + Acceptor <=> 1-Pyrroline-4-hydroxy-2-carboxylate + Reduced acceptor (R11428, EC 1.5.99.-). Catalysed by D-hydroxyproline dehydrogenase: K0I63_12250.
Step 3: 1-Pyrroline-4-hydroxy-2-carboxylate => 2,5-Dioxopentanoate. 1-Pyrroline-4-hydroxy-2-carboxylate + H2O <=> 2,5-Dioxopentanoate + Ammonia (R02280, EC 3.5.4.22). Catalysed by 1-pyrroline-4-hydroxy-2-carboxylate deaminase: dapA (K0I63_12260).
Step 4: 2,5-Dioxopentanoate => 2-Oxoglutarate. 2,5-Dioxopentanoate + NADP+ + H2O <=> 2-Oxoglutarate + NADPH + H+ (R00264, EC 1.2.1.26). Catalysed by 2,5-dioxopentanoate dehydrogenase: K0I63_12270.

[Further reactions]
  L-Alanine <=> D-Alanine (R00401, EC 5.1.1.1). Catalysed by alanine racemase: alr (K0I63_16920).
  D-Alanine => D-Alanyl-D-alanine. ATP + 2 D-Alanine <=> ADP + Orthophosphate + D-Alanyl-D-alanine (R01150, EC 6.3.2.4). Catalysed by D-alanine-D-alanine ligase: K0I63_11070.
  D-Glutamine => D-Glutamate. D-Glutamine + H2O <=> D-Glutamate + Ammonia (R01579, EC 3.5.1.2). Catalysed by glutaminase: glsB (K0I63_05710).
  D-Glutamate => UDP-N-acetylmuramoyl-L-alanyl-D-glutamate. ATP + UDP-N-acetylmuramoyl-L-alanine + D-Glutamate <=> ADP + Orthophosphate + UDP-N-acetylmuramoyl-L-alanyl-D-glutamate (R02783, EC 6.3.2.9). Catalysed by UDP-N-acetylmuramoylalanine--D-glutamate ligase: murD (K0I63_17880).
  L-Glutamate <=> D-Glutamate (R00260, EC 5.1.1.3). Catalysed by glutamate racemase: murI (K0I63_00700).
  L-Proline <=> D-Proline (R01255, EC 5.1.1.4). Catalysed by proline racemase: K0I63_12255.
  LL-2,6-Diaminoheptanedioate <=> meso-2,6-Diaminoheptanedioate (R02735, EC 5.1.1.7). Catalysed by diaminopimelate epimerase: dapF (K0I63_01655).
  meso-2,6-Diaminoheptanedioate => L-Lysine. meso-2,6-Diaminoheptanedioate <=> L-Lysine + CO2 (R00451, EC 4.1.1.20). Catalysed by diaminopimelate decarboxylase: lysA (K0I63_01650).

Name of this pathway: D-Amino acid metabolism - Shewanella rhizosphaerae
KEGG pathway srhs00470
Class: Metabolism > Metabolism of other amino acids

[Modules complete in this genome]
  Hydroxyproline degradation, trans-4-hydroxy-L-proline => 2-oxoglutarate (M00948)
